# Phenazine biosynthesis - Methylorubrum populi
KEGG pathway mpo00405
Organism: Methylorubrum populi (Prokaryotes > Bacteria > Alphaproteobacteria > Methylorubrum)
The steps and any description are KEGG's general ones. This genome's genes are matched to them by orthology.
Class: Metabolism > Biosynthesis of other secondary metabolites

Reactions:
  (5S,6S)-6-Amino-5-hydroxycyclohexa-1,3-diene-1-carboxylate <=> (1R,6S)-6-Amino-5-oxocyclohex-2-ene-1-carboxylate (R09707, EC 5.3.3.17). Catalysed by trans-2,3-dihydro-3-hydroxyanthranilate isomerase: Mpop_2793.
  Chorismate => Anthranilate. Chorismate + L-Glutamine <=> Anthranilate + Pyruvate + L-Glutamate (R00986, EC 4.1.3.27). Catalysed by anthranilate synthase component I: Mpop_5208; anthranilate synthase component II: Mpop_5210.
